Organism: Geomonas silvestris. Proteins placed by automatic annotation (unreviewed entries).

Sub-pathway: AMP from IMP
Step 1 of 2: adenylosuccinate synthase (EC 6.3.4.4). Genes: purA (GMST_21000, A0A6V8MID9)
  IMP + L-aspartate + GTP = N(6)-(1,2-dicarboxyethyl)-AMP + GDP + phosphate + 2 H(+) [RHEA:15753]
Step 2 of 2: adenylosuccinate lyase (EC 4.3.2.2). Genes: purB (GMST_24220, A0A6V8MJG3)
  (2S)-2-[5-amino-1-(5-phospho-beta-D-ribosyl)imidazole-4-carboxamido]succinate = 5-amino-1-(5-phospho-beta-D-ribosyl)imidazole-4-carboxamide + fumarate [RHEA:23920]
  N(6)-(1,2-dicarboxyethyl)-AMP = fumarate + AMP [RHEA:16853]

Pathway: AMP biosynthesis via de novo pathway (purine metabolism) in Geomonas silvestris.
